A KEGG organism pathway
Organism: Thiothrix unzii (Prokaryotes > Bacteria > other Gammaproteobacteria > Thiothrix)
Projected from a reference pathway through KEGG orthologs, so not all of it need apply to this organism.
Only part of this genome's gene assignments is listed here.

[Reactions]
* L-Tyrosine <=> 3-(4-Hydroxyphenyl)pyruvate. L-Tyrosine + 2-Oxoglutarate <=> 3-(4-Hydroxyphenyl)pyruvate + L-Glutamate (R00734, EC 2.6.1.1, 2.6.1.9). Catalysed by aspartate aminotransferase: J9260_11825; histidinol-phosphate aminotransferase: J9260_04715, J9260_04930.
* Prephenate => 3-(4-Hydroxyphenyl)pyruvate. Prephenate + NAD+ <=> 3-(4-Hydroxyphenyl)pyruvate + CO2 + NADH + H+ (R01728, EC 1.3.1.12). Catalysed by prephenate dehydrogenase: J9260_04935.

Name of this pathway: Novobiocin biosynthesis - Thiothrix unzii
KEGG pathway tun00401
Class: Metabolism > Biosynthesis of other secondary metabolites
